Organism: Pseudooceanicola pacificus. Proteins placed by automatic annotation (unreviewed entries).

Sub-pathway: alpha-ribazole from 5,6-dimethylbenzimidazole
Step 1 of 2: nicotinate-nucleotide--dimethylbenzimidazole phosphoribosyltransferase (EC 2.4.2.21). Genes: cobT (GLS40_11170, A0A844WFY7)
  5,6-dimethylbenzimidazole + nicotinate beta-D-ribonucleotide = alpha-ribazole 5'-phosphate + nicotinate + H(+) [RHEA:11196]

Pathway: alpha-ribazole biosynthesis (nucleoside biosynthesis) in Pseudooceanicola pacificus.
